Subunit: NXT2
Organism: Homo sapiens

Predicted complexes listed under this subunit:
1. RGS8, INPP4A, NXT2 [hu.MAP2]
2. INPP4A, NXT2 [hu.MAP2, hu.MAP3]
3. RGS8, PTAR1, INPP4A, NXT2 [hu.MAP2]